# Nucleocytoplasmic transport - Candidatus Fermentimicrarchaeum limneticum
KEGG pathway flt03013
Organism: Candidatus Fermentimicrarchaeum limneticum (Prokaryotes > Archaea > Microcaldota > Fermentimicrarchaeum)
Genes are placed on KEGG's reference pathway by orthology. The organism may not use every step.
Class: Genetic Information Processing > Translation

The exchange of molecules between the nucleus and cytoplasm is mediated through nuclear pore complexes (NPCs) embedded in the nuclear envelope. The NPC is composed of highly conserved, distinct structural modules: the inner pore ring, the cytoplasmic and nuclear rings as well as the cytoplasmic filaments and the nuclear basket. Nuclear transport receptors (e.g. importins and exportins) mediate translocation of cargos through the NPC. Cargo proteins harbouring a nuclear export signal (NES) bind to exportins and Ran-GTP to form an export complex in the nucleoplasm. Nuclear export of bulk mRNA is provided by the non-karyopherin transport proteins TAP-p15 in a Ran-GTP-independent manner. Several EJC factors are known to function in mRNA export.

Genes:
- Sv326_0731: Translation elongation factor 1 alpha subunit [K03231]
- Sv326_0135: hypothetical protein [K07562]
